tRNA modification in Glaciibacter superstes SW19

Genome GCF_030866825.1 (Actinomycetota); 24 of 67 orthologous groups present.

- DusA, tRNA-dihydrouridine synthase (COG0042; EC 1.3.1.91): QU604_RS11645 (WP_308464798.1, 395 aa)
  (1) 5,6-dihydrouridine(20) in tRNA + NADP(+) = uridine(20) in tRNA + NADPH + H(+). (2) 5,6-dihydrouridine(20) in tRNA + NAD(+) = uridine(20) in tRNA + NADH + H(+)
- MiaA, tRNA A37 N6-isopentenylltransferase MiaA (COG0324; EC 2.5.1.75): QU604_RS08650 (WP_308468406.1, 320 aa)
  adenosine(37) in tRNA + dimethylallyl diphosphate = N(6)-dimethylallyladenosine(37) in tRNA + diphosphate
- MiaB, tRNA A37 methylthiotransferase MiaB (COG0621; EC 2.8.4.3): QU604_RS08645 (WP_308468405.1, 524 aa)
  N(6)-dimethylallyladenosine(37) in tRNA + (sulfur carrier)-SH + AH2 + 2 S-adenosyl-L-methionine = 2-methylsulfanyl-N(6)-dimethylallyladenosine(37) in tRNA + (sulfur carrier)-H + 5'-deoxyadenosine + L-methionine + A + S-adenosyl-L-homocysteine + 2 H(+)
- TsaB, tRNA A37 threonylcarbamoyladenosine modification protein TsaB (COG1214): QU604_RS04255 (WP_308467551.1, 206 aa)
- TsaC, tRNA A37 threonylcarbamoyladenosine synthetase subunit TsaC/SUA5/YrdC (COG0009; EC 2.7.7.87): QU604_RS07835 (WP_308468245.1, 233 aa), QU604_RS13525 (WP_308465153.1, 223 aa)
  L-threonine + hydrogencarbonate + ATP = L-threonylcarbamoyladenylate + diphosphate + H2O
- TsaD, tRNA A37 threonylcarbamoyltransferase TsaD (COG0533; EC 2.3.1.234): QU604_RS04265 (WP_308467553.1, 356 aa)
  L-threonylcarbamoyladenylate + adenosine(37) in tRNA = N(6)-L-threonylcarbamoyladenosine(37) in tRNA + AMP + H(+)
- TsaE, tRNA A37 threonylcarbamoyladenosine biosynthesis protein TsaE (COG0802): QU604_RS04245 (WP_308467549.1, 184 aa)
- Bud32, tRNA A37 threonylcarbamoyltransferase component Bud32 (COG3642): QU604_RS10405 (WP_308468732.1, 252 aa), QU604_RS16580 (WP_308465720.1, 237 aa)
- TrmD, tRNA G37 N-methylase TrmD (COG0336; EC 2.1.1.228): QU604_RS12610 (WP_308464978.1, 266 aa)
  guanosine(37) in tRNA + S-adenosyl-L-methionine = N(1)-methylguanosine(37) in tRNA + S-adenosyl-L-homocysteine + H(+)
- MnmA, tRNA U34 2-thiouridine synthase MnmA/TrmU, contains the PP-loop ATPase domain (COG0482; EC 2.8.1.13): QU604_RS12445 (WP_308464946.1, 367 aa)
  S-sulfanyl-L-cysteinyl-[protein] + uridine(34) in tRNA + AH2 + ATP = 2-thiouridine(34) in tRNA + L-cysteinyl-[protein] + A + AMP + diphosphate + H(+)
- PcnB, tRNA nucleotidyltransferase/poly(A) polymerase (COG0617; EC 2.7.7.72): QU604_RS22025 (WP_308466741.1, 474 aa)
  a tRNA precursor + 2 CTP + ATP = a tRNA with a 3' CCA end + 3 diphosphate
- QueD, 6-pyruvoyl-tetrahydropterin synthase (COG0720; EC 4.1.2.50): QU604_RS17010 (WP_308465800.1, 132 aa)
  7,8-dihydroneopterin 3'-triphosphate + H2O = 6-carboxy-5,6,7,8-tetrahydropterin + triphosphate + acetaldehyde + 2 H(+)
- Gcd14, tRNA A58 N-methylase Trm61 (COG2519; EC 2.1.1.220): QU604_RS10315 (WP_308468716.1, 360 aa)
  adenosine(58) in tRNA + S-adenosyl-L-methionine = N(1)-methyladenosine(58) in tRNA + S-adenosyl-L-homocysteine + H(+)
- SpoU, tRNA G18 (ribose-2'-O)-methylase SpoU (COG0566; EC 2.1.1.34): QU604_RS05240 (WP_308467757.1, 368 aa), QU604_RS08735 (WP_308468422.1, 266 aa), QU604_RS10500 (WP_308468749.1, 269 aa), QU604_RS20455 (WP_308468990.1, 236 aa)
  guanosine(18) in tRNA + S-adenosyl-L-methionine = 2'-O-methylguanosine(18) in tRNA + S-adenosyl-L-homocysteine + H(+)
- TadA, tRNA(Arg) A34 adenosine deaminase TadA (COG0590; EC 3.5.4.33): QU604_RS00200 (WP_308466786.1, 164 aa), QU604_RS03600 (WP_308467429.1, 180 aa), QU604_RS19190 (WP_308466200.1, 156 aa)
  adenosine(34) in tRNA + H2O + H(+) = inosine(34) in tRNA + NH4(+)
- RluF, tRNA(Tyr)-35 pseudouridylate synthase RluF (COG1187): QU604_RS08880 (WP_308468883.1, 266 aa)
- TilS, tRNA(Ile)-lysidine synthase TilS/MesJ or tRNA-C32 2-thiocytidine synthase TtcA (COG0037; EC 6.3.4.19;EC 2.8.1.-): QU604_RS03195 (WP_308467355.1, 411 aa)
  cytidine(34) in tRNA(Ile2) + L-lysine + ATP = lysidine(34) in tRNA(Ile2) + AMP + diphosphate + H(+)
- Trm4, tRNA-C34 or C48 C5-methylase Trm4/Trm9 (COG0144; EC:2.1.1.229;EC 2.1.1.-): QU604_RS10890 (WP_308468823.1, 459 aa)
  5-(carboxymethyl)uridine(34) in tRNA + S-adenosyl-L-methionine = 5-(2-methoxy-2-oxoethyl)uridine(34) in tRNA + S-adenosyl-L-homocysteine
- TrmA, tRNA/tmRNA/rRNA uracil-C5-methylase, TrmA/RlmC/RlmD family (COG2265; EC 2.1.1.35;EC 2.1.1.189;EC 2.1.1.190): QU604_RS07060 (WP_308468861.1, 445 aa)
  uridine(54) in tRNA + S-adenosyl-L-methionine = 5-methyluridine(54) in tRNA + S-adenosyl-L-homocysteine + H(+); uridine(747) in 23S rRNA + S-adenosyl-L-methionine = 5-methyluridine(747) in 23S rRNA + S-adenosyl-L-homocysteine + H(+); uridine(1939) in 23S rRNA + S-adenosyl-L-methionine = 5-methyluridine(1939) in 23S rRNA + S-adenosyl-L-homocysteine + H(+)
- CmoM, tRNA-U34 5-carboxymethoxyuridine methylase CmoM (COG2227; EC:2.1.1.-): QU604_RS05730 (WP_308467853.1, 324 aa), QU604_RS06560 (WP_308468001.1, 253 aa), QU604_RS11760 (WP_308464821.1, 231 aa), QU604_RS14475 (WP_308465325.1, 293 aa)
- TapT, tRNA-U47 aminocarboxypropyltransferase TapT (COG1187; EC:2.5.1.25): QU604_RS08880 (WP_308468883.1, 266 aa)
  a uridine in tRNA + S-adenosyl-L-methionine = a 3-[(3S)-3-amino-3-carboxypropyl]uridine in tRNA + S-methyl-5'-thioadenosine + H(+)
- TrmR, tRNA 5-hydroxyU34 O-methylase TrmR/YrrM (COG4122; EC 2.1.1.-): QU604_RS14780 (WP_308465384.1, 210 aa)
- TruA, tRNA-U38,U39,U40 pseudouridine synthase TruA (COG0101; EC 5.4.99.12): QU604_RS04205 (WP_308467541.1, 302 aa)
  uridine(38/39/40) in tRNA = pseudouridine(38/39/40) in tRNA
- TruB, tRNA-U55 pseudouridine synthase TruB (COG0130; EC 5.4.99.25): QU604_RS08190 (WP_308468316.1, 346 aa)
  uridine(55) in tRNA = pseudouridine(55) in tRNA
Not found in this genome: MiaE (COG4445), TcdA (COG1179), Pcc1 (COG2892), Trm11 (COG1041), TrmB (COG0220), MnmC (COG4121), MnmE (COG0486), MnmG (COG0445), QueA (COG0809), QueC (COG0603), QueE (COG0602), QueFC (COG0780), QueG (COG1600), CCA1 (COG1746), Cgi121 (COG1617), Pus10 (COG1258), SEN2 (COG1676), SelU (COG2603), Tan1 (COG1818), Tgt (COG0343), Thg1 (COG4021), TiaS (COG1571), TmcA (COG1444), TmcAL (COG1323), Trl1 (COG5324), Trm5 (COG2520), Trm7 (COG0293), TrmFO (COG1206), TrmJ (COG0565), Dcm (COG0270), CmoB (COG0500), TrmK (COG2384), TrmL (COG0219), TrmN6 (COG4123), TrmO (COG1720), TrmY (COG1901), Trm1 (COG1867), Trm10 (COG2419), Trm14 (COG0116), TruD (COG0585), Tyw1 (COG0731), Tyw3 (COG1590),  (COG2117)
